Lysine degradation - Advenella kashmirensis
KEGG pathway aka00310
Organism: Advenella kashmirensis (Prokaryotes > Bacteria > Betaproteobacteria > Advenella)
The steps and any description are KEGG's general ones. This genome's genes are matched to them by orthology.
Class: Metabolism > Amino acid metabolism

Reactions
  5-Oxopentanoate <=> Glutarate. 5-Oxopentanoate + NAD+ + H2O <=> Glutarate + NADH + H+ (R02401, EC 1.2.1.20). Catalysed by succinate-semialdehyde dehydrogenase / glutarate-semialdehyde dehydrogenase: TKWG_07460, TKWG_24295, TKWG_23620.
  Glutarate => Glutaryl-CoA. Glutarate + Succinyl-CoA <=> Glutaryl-CoA + Succinate (R13035, EC 2.8.3.-). Catalysed by glutaryl-CoA transferase: TKWG_04895.
  Crotonoyl-CoA => (S)-3-Hydroxybutanoyl-CoA. (S)-3-Hydroxybutanoyl-CoA <=> Crotonoyl-CoA + H2O (R03026, EC 4.2.1.17). Catalysed by 3-hydroxyacyl-CoA dehydrogenase / enoyl-CoA hydratase / 3-hydroxybutyryl-CoA epimerase: TKWG_10020.
  (S)-3-Hydroxybutanoyl-CoA <=> Acetoacetyl-CoA. (S)-3-Hydroxybutanoyl-CoA + NAD+ <=> Acetoacetyl-CoA + NADH + H+ (R01975, EC 1.1.1.35). Catalysed by 3-hydroxyacyl-CoA dehydrogenase / enoyl-CoA hydratase / 3-hydroxybutyryl-CoA epimerase: TKWG_10020.
  Acetoacetyl-CoA => Acetyl-CoA. 2 Acetyl-CoA <=> CoA + Acetoacetyl-CoA (R00238, EC 2.3.1.9). Catalysed by acetyl-CoA C-acetyltransferase: TKWG_02155, TKWG_10030, TKWG_13005, TKWG_12160, TKWG_17440.
  Delta1-Piperideine-2-carboxylate => L-Pipecolate. L-Pipecolate + NADP+ <=> Delta1-Piperideine-2-carboxylate + NADPH + H+ (R02203, EC 1.5.1.1). Catalysed by 1-piperideine-2-carboxylate/1-pyrroline-2-carboxylate reductase [NAD(P)H]: TKWG_24615.
  2-Oxoadipate => (R)-2-Hydroxyglutarate. 2-Oxoadipate + Oxygen <=> (R)-2-Hydroxyglutarate + CO2 (R13011, EC 1.13.11.93). Catalysed by 2-oxoadipate dioxygenase/decarboxylase: TKWG_01255.
  Enzyme N6-(dihydrolipoyl)lysine => Enzyme N6-(lipoyl)lysine. Enzyme N6-(dihydrolipoyl)lysine + NAD+ <=> Enzyme N6-(lipoyl)lysine + NADH + H+ (R07618, EC 1.8.1.4). Catalysed by dihydrolipoyl dehydrogenase: TKWG_16520, TKWG_02475, TKWG_11515.
  (S)-5-Amino-3-oxohexanoic acid => Acetoacetate + L-3-Aminobutyryl-CoA. (S)-5-Amino-3-oxohexanoic acid + Acetyl-CoA <=> L-3-Aminobutyryl-CoA + Acetoacetate (R10564, EC 2.3.1.247). Catalysed by 3-keto-5-aminohexanoate cleavage enzyme: TKWG_07525.
  D-Lysine <=> 6-Amino-2-oxohexanoate. D-Lysine + 2-Oxo acid <=> 6-Amino-2-oxohexanoate + D-Amino acid (R02851, EC 2.6.1.21). Catalysed by D-alanine transaminase: TKWG_04395.
  Delta1-Piperideine-2-carboxylate => L-Pipecolate. L-Pipecolate + NAD+ <=> Delta1-Piperideine-2-carboxylate + NADH + H+ (R02201, EC 1.5.1.1). Catalysed by 1-piperideine-2-carboxylate/1-pyrroline-2-carboxylate reductase [NAD(P)H]: TKWG_24615.
  4-Trimethylammoniobutanal => 4-Trimethylammoniobutanoate. 4-Trimethylammoniobutanal + NAD+ + H2O <=> 4-Trimethylammoniobutanoate + NADH + H+ (R03283, EC 1.2.1.3). Catalysed by aldehyde dehydrogenase (NAD+): TKWG_09155.
